# Xylene degradation - Sediminispirochaeta smaragdinae
KEGG pathway ssm00622
Organism: Sediminispirochaeta smaragdinae (Prokaryotes > Bacteria > Spirochaetota > Sediminispirochaeta)
The steps and any description are KEGG's general ones. This genome's genes are matched to them by orthology.
Class: Metabolism > Xenobiotics biodegradation and metabolism

[Reactions]
* 4-Hydroxy-2-oxopentanoate => Pyruvate + Acetaldehyde. Acetaldehyde + Pyruvate <=> 4-Hydroxy-2-oxopentanoate (R00750, EC 4.1.3.39). Catalysed by 4-hydroxy-2-oxovalerate/4-hydroxy-2-oxohexanoate aldolase: Spirs_4175.
* Acetaldehyde <=> Acetyl-CoA. Acetaldehyde + CoA + NAD+ <=> Acetyl-CoA + NADH + H+ (R00228, EC 1.2.1.10). Catalysed by acetaldehyde dehydrogenase: Spirs_4176.
* 4-Hydroxy-2-oxohexanoic acid => Pyruvate + Propanal. Propanal + Pyruvate <=> 4-Hydroxy-2-oxohexanoic acid (R05298, EC 4.1.3.43). Catalysed by 4-hydroxy-2-oxovalerate/4-hydroxy-2-oxohexanoate aldolase: Spirs_4175.
